Pathway: Protein export - Gloeocapsa sp. PCC 7428
KEGG pathway glp03060
Organism: Gloeocapsa sp. PCC 7428 (Prokaryotes > Bacteria > Cyanobacteriota > Gloeocapsa)
Projected from a reference pathway through KEGG orthologs, so not all of it need apply to this organism.
Class: Genetic Information Processing > Folding, sorting and degradation

Genes:
* Glo7428_0970: protein translocase subunit secY/sec61 alpha [K03076]
* Glo7428_0825: protein translocase subunit secE/sec61 gamma [K03073]
* Glo7428_0952: preprotein translocase, SecG subunit [K03075]
* Glo7428_2330: protein-export membrane protein SecD [K03072]
* Glo7428_2331: protein translocase subunit secF [K03074]
* Glo7428_3006: membrane protein insertase, YidC/Oxa1 family [K03217]
* Glo7428_1271: protein translocase subunit secA [K03070; EC 7.4.2.8]
* Glo7428_1858: signal recognition particle subunit FFH/SRP54 (srp54) [K03106; EC 3.6.5.4]
* Glo7428_R0010: RNA component of signal recognition particle [K01983]
* Glo7428_0836: signal recognition particle-docking protein FtsY [K03110]
* Glo7428_1661: arsenite efflux ATP-binding protein ArsA [K01551; EC 7.3.2.7, 7.3.-.-]
* Glo7428_1239: Sec-independent protein translocase protein tatA/E-like protein [K03116]
* Glo7428_2412: Sec-independent protein translocase TatA [K03116]
* Glo7428_4117: Sec-independent protein translocase TatC [K03118]
* Glo7428_0710: signal peptidase I [K03100; EC 3.4.21.89]
* Glo7428_2440: signal peptidase I [K03100; EC 3.4.21.89]
* Glo7428_1137: signal peptidase II [K03101; EC 3.4.23.36]
